7-cyano-7-deazaguanine biosynthesis in Novacetimonas maltaceti

Class: Purine metabolism. Proteins placed by automatic annotation (unreviewed entries).

Member: 6-carboxytetrahydropterin synthase (EC 4.1.2.50). Genes: KMAL_02560 (A0A2S3W546)
  7,8-dihydroneopterin 3'-triphosphate + H2O = 6-carboxy-5,6,7,8-tetrahydropterin + triphosphate + acetaldehyde + 2 H(+) [RHEA:27966]
Member: 7-carboxy-7-deazaguanine synthase (EC 4.3.99.3). Genes: queE (KMAL_02540, A0A2S3W553)
  6-carboxy-5,6,7,8-tetrahydropterin + H(+) = 7-carboxy-7-carbaguanine + NH4(+) [RHEA:27974]
Member: 7-cyano-7-deazaguanine synthase (EC 6.3.4.20). Genes: queC (KMAL_02550, A0A2S3W554)
  7-carboxy-7-carbaguanine + NH4(+) + 2 ATP = 7-cyano-7-carbaguanine + 2 AMP + 2 diphosphate + 2 H(+) [RHEA:27982]
